Fructose catabolism

Organism: Canis familiaris
Source: Reactome R-CFA-70350; GO: obsolete fructose catabolic process to hydroxyacetone phosphate and glyceraldehyde-3-phosphate (GO:0061624)

Inferred computationally, by protein orthology, from the curated human pathway; names of forms and residue numbers follow that pathway's proteins.

Parent pathway: Fructose metabolism

Evidence (PubMed): 8213607, 5823111

Steps in order:

1. ALDOB tetramer cleaves Fru-1-P to GA and DHAP
Inputs: beta-D-Fru 1-P
Outputs: GA + DHAP
Location: cytosol
Catalysed by: ALDOB tetramer, fructose-1-phosphate aldolase activity
Where:
  beta-D-Fru 1-P = beta-D-fructofuranose 1-phosphate(2-)
  GA = D-glyceraldehyde
  DHAP = glycerone phosphate(2-)
  ALDOB tetramer = complex of 4 ALDOB
Evidence (PubMed): 9610797, 5777313, 5353106, 805723, 8535439, 13093749, 11679716
Next: step 4, step 2
Leads on, in another pathway, to: TPI1 dimer isomerizes DHAP to GA3P (in Glycolysis)

2. ALDH1A1 oxidises GA to DGA
Inputs: GA + NAD + H2O
Outputs: 2 H+ + NADH + DGA
Location: cytosol
Catalysed by: ALDH1A1 tetramer, aldehyde dehydrogenase (NAD+) activity (EC 1.2.1.3)
Where:
  DGA = D-glycerate
  ALDH1A1 tetramer = complex of 4 ALDH1A1
Evidence (PubMed): 23444097
Next: step 3

3. GLYCTK phosphorylates DGA to 3PDGA
Inputs: ATP + DGA
Outputs: 3PDGA + H+ + ADP
Location: cytosol
Catalysed by: GLYCTK, glycerate kinase activity (EC 2.7.1.31)
Where:
  3PDGA = 3-phosphonato-D-glycerate(3-)
Evidence (PubMed): 16753811, 2537226, 20949620

4. ATP + D-glyceraldehyde => ADP + D-glyceraldehyde 3-phosphate
Inputs: GA + ATP
Outputs: GA3P + ADP
Location: cytosol
Catalysed by: TKFC:2Mg2+ dimer, triokinase activity (EC 2.7.1.28)
Where:
  GA3P = D-glyceraldehyde 3-phosphate(2-)
  TKFC:2Mg2+ dimer = complex of 2 TKFC, 4 Mg2+
Evidence (PubMed): 24569995, 22098443, 4688871, 16289032, 13093749, 24289155
Leads on, in another pathway, to: GADPH tetramer dehydrogenates GA3P (in Glycolysis)

Members (4): ALDH1A1, ALDOB, GLYCTK, TKFC